MapMan bin: Protein translocation > chloroplast > thylakoid membrane SRP insertion system > SRP43-SRP54 transit complex > component cpSRP54
Species: Tarenaya hassleriana
Database: MapMan bin assignment (PLAZA 5.0)
Identifier: 23.1.7.3.2
Parent bin: Protein translocation > chloroplast > thylakoid membrane SRP insertion system > SRP43-SRP54 transit complex

Genes assigned to this bin (1):
- THA.LOC104826945
